Purine metabolism - Thomasclavelia ramosa
KEGG pathway erm00230
Organism: Thomasclavelia ramosa (Prokaryotes > Bacteria > other Bacillota > Thomasclavelia)
Derived from the reference map by orthology, which does not show that the pathway is active here.
Class: Metabolism > Nucleotide metabolism

[De novo purine biosynthesis, PRPP + glutamine => IMP (module M00048, partly present)]
1. 5-Phospho-alpha-D-ribose 1-diphosphate + L-Glutamine => 5-Phosphoribosylamine. 5-Phosphoribosylamine + Diphosphate + L-Glutamate <=> L-Glutamine + 5-Phospho-alpha-D-ribose 1-diphosphate + H2O (R01072, EC 2.4.2.14). Catalysed by amidophosphoribosyltransferase: EYR00_03400, EYR00_07710.
2. 5-Phosphoribosylamine => 5'-Phosphoribosylglycinamide. ATP + 5-Phosphoribosylamine + Glycine <=> ADP + Orthophosphate + 5'-Phosphoribosylglycinamide (R04144, EC 6.3.4.13). Catalysed by phosphoribosylamine---glycine ligase: purD (EYR00_08365).
3. 5'-Phosphoribosylglycinamide => 5'-Phosphoribosyl-N-formylglycinamide. 10-Formyltetrahydrofolate + 5'-Phosphoribosylglycinamide <=> Tetrahydrofolate + 5'-Phosphoribosyl-N-formylglycinamide (R04325, EC 2.1.2.2). Catalysed by phosphoribosylglycinamide formyltransferase 1: EYR00_08375.
4. 5'-Phosphoribosyl-N-formylglycinamide => 2-(Formamido)-N1-(5'-phosphoribosyl)acetamidine. ATP + 5'-Phosphoribosyl-N-formylglycinamide + L-Glutamine + H2O <=> ADP + Orthophosphate + 2-(Formamido)-N1-(5'-phosphoribosyl)acetamidine + L-Glutamate (R04463, EC 6.3.5.3). Catalysed by phosphoribosylformylglycinamidine synthase: EYR00_08360.
5. 2-(Formamido)-N1-(5'-phosphoribosyl)acetamidine => Aminoimidazole ribotide. ATP + 2-(Formamido)-N1-(5'-phosphoribosyl)acetamidine <=> ADP + Orthophosphate + Aminoimidazole ribotide (R04208, EC 6.3.3.1). Catalysed by phosphoribosylformylglycinamidine cyclo-ligase: EYR00_11420, EYR00_08380.
6. Aminoimidazole ribotide => 5-Carboxyamino-1-(5-phospho-D-ribosyl)imidazole. Reaction R07404. No gene is listed for this step.
7. 5-Carboxyamino-1-(5-phospho-D-ribosyl)imidazole <=> 1-(5-Phospho-D-ribosyl)-5-amino-4-imidazolecarboxylate (R07405, EC 5.4.99.18). Catalysed by 5-(carboxyamino)imidazole ribonucleotide mutase: purE (EYR00_08390).
8. 1-(5-Phospho-D-ribosyl)-5-amino-4-imidazolecarboxylate <=> 1-(5'-Phosphoribosyl)-5-amino-4-(N-succinocarboxamide)-imidazole. ATP + 1-(5-Phospho-D-ribosyl)-5-amino-4-imidazolecarboxylate + L-Aspartate <=> ADP + Orthophosphate + 1-(5'-Phosphoribosyl)-5-amino-4-(N-succinocarboxamide)-imidazole (R04591, EC 6.3.2.6). Catalysed by phosphoribosylaminoimidazole-succinocarboxamide synthase: EYR00_08385.
9. 1-(5'-Phosphoribosyl)-5-amino-4-(N-succinocarboxamide)-imidazole <=> 1-(5'-Phosphoribosyl)-5-amino-4-imidazolecarboxamide. 1-(5'-Phosphoribosyl)-5-amino-4-(N-succinocarboxamide)-imidazole <=> Fumarate + 1-(5'-Phosphoribosyl)-5-amino-4-imidazolecarboxamide (R04559, EC 4.3.2.2). Catalysed by adenylosuccinate lyase: EYR00_08355.
10. 1-(5'-Phosphoribosyl)-5-amino-4-imidazolecarboxamide => 1-(5'-Phosphoribosyl)-5-formamido-4-imidazolecarboxamide. 10-Formyltetrahydrofolate + 1-(5'-Phosphoribosyl)-5-amino-4-imidazolecarboxamide <=> Tetrahydrofolate + 1-(5'-Phosphoribosyl)-5-formamido-4-imidazolecarboxamide (R04560, EC 2.1.2.3). Catalysed by phosphoribosylaminoimidazolecarboxamide formyltransferase / IMP cyclohydrolase: purH (EYR00_08370).
11. 1-(5'-Phosphoribosyl)-5-formamido-4-imidazolecarboxamide <=> IMP. IMP + H2O <=> 1-(5'-Phosphoribosyl)-5-formamido-4-imidazolecarboxamide (R01127, EC 3.5.4.10). Catalysed by phosphoribosylaminoimidazolecarboxamide formyltransferase / IMP cyclohydrolase: purH.

[Guanine ribonucleotide biosynthesis, IMP => GDP,GTP (module M00050, partly present)]
1. IMP => Xanthosine 5'-phosphate. IMP + NAD+ + H2O <=> Xanthosine 5'-phosphate + NADH + H+ (R01130, EC 1.1.1.205). Catalysed by IMP dehydrogenase: EYR00_05310.
2. Xanthosine 5'-phosphate => GMP. ATP + Xanthosine 5'-phosphate + Ammonia <=> AMP + Diphosphate + GMP (R01230, EC 6.3.5.2). Catalysed by GMP synthase (glutamine-hydrolysing): guaA (EYR00_08205). Alternatively: ATP + Xanthosine 5'-phosphate + L-Glutamine + H2O <=> AMP + Diphosphate + GMP + L-Glutamate (R01231, EC 6.3.5.2). Catalysed by GMP synthase (glutamine-hydrolysing): guaA.
3. GMP <=> GDP. ATP + GMP <=> ADP + GDP (R00332, EC 2.7.4.8). Catalysed by guanylate kinase: EYR00_03845.
4. GDP <=> GTP. Reaction R00330. No gene is listed for this step.

[Adenine ribonucleotide biosynthesis, IMP => ADP,ATP (module M00049, partly present)]
1. IMP => N6-(1,2-Dicarboxyethyl)-AMP. GTP + IMP + L-Aspartate <=> GDP + Orthophosphate + N6-(1,2-Dicarboxyethyl)-AMP (R01135, EC 6.3.4.4). Catalysed by adenylosuccinate synthase: EYR00_08210.
2. N6-(1,2-Dicarboxyethyl)-AMP => AMP. N6-(1,2-Dicarboxyethyl)-AMP <=> Fumarate + AMP (R01083, EC 4.3.2.2). Catalysed by adenylosuccinate lyase: EYR00_08355.
3. AMP <=> ADP. ATP + AMP <=> 2 ADP (R00127, EC 2.7.4.3). Catalysed by adenylate kinase: EYR00_13845.
4. ADP <=> ATP. Reaction R00331. No gene is listed for this step.

[Further reactions]
  Adenosine => Inosine. Adenosine + H2O <=> Inosine + Ammonia (R01560, EC 3.5.4.4). Catalysed by purine-nucleoside/S-methyl-5'-thioadenosine phosphorylase / adenosine deaminase: pgeF (EYR00_03830).
  Inosine <=> Hypoxanthine. Inosine + Orthophosphate <=> Hypoxanthine + alpha-D-Ribose 1-phosphate (R01863, EC 2.4.2.1). Catalysed by purine-nucleoside phosphorylase: EYR00_02275; purine-nucleoside phosphorylase: deoD (EYR00_12345); purine-nucleoside/S-methyl-5'-thioadenosine phosphorylase / adenosine deaminase: pgeF.
  Guanosine <=> Guanine. Guanosine + Orthophosphate <=> Guanine + alpha-D-Ribose 1-phosphate (R02147, EC 2.4.2.1). Catalysed by purine-nucleoside phosphorylase: EYR00_02275; purine-nucleoside phosphorylase: deoD; purine-nucleoside/S-methyl-5'-thioadenosine phosphorylase / adenosine deaminase: pgeF.
  D-Ribose 5-phosphate => 5-Phospho-alpha-D-ribose 1-diphosphate. ATP + D-Ribose 5-phosphate <=> AMP + 5-Phospho-alpha-D-ribose 1-diphosphate (R01049, EC 2.7.6.1). Catalysed by ribose-phosphate pyrophosphokinase: EYR00_00965.
  1-(5'-Phosphoribosyl)-5-amino-4-imidazolecarboxamide <=> 5-Amino-4-imidazolecarboxyamide. 1-(5'-Phosphoribosyl)-5-amino-4-imidazolecarboxamide + Diphosphate <=> 5-Amino-4-imidazolecarboxyamide + 5-Phospho-alpha-D-ribose 1-diphosphate (R04378, EC 2.4.2.7). Catalysed by adenine phosphoribosyltransferase: EYR00_07110.
  Hypoxanthine => IMP. IMP + Diphosphate <=> Hypoxanthine + 5-Phospho-alpha-D-ribose 1-diphosphate (R01132, EC 2.4.2.8). Catalysed by bifunctional protein TilS/HprT: hpt (EYR00_01560).
  Adenine <=> Deoxyadenosine. Deoxyadenosine + Orthophosphate <=> Adenine + 2-Deoxy-D-ribose 1-phosphate (R02557, EC 2.4.2.1). Catalysed by purine-nucleoside phosphorylase: EYR00_02275; purine-nucleoside phosphorylase: deoD.
  dAMP <=> dADP. ATP + dAMP <=> ADP + dADP (R01547, EC 2.7.4.3). Catalysed by adenylate kinase: EYR00_13845.
  Deoxyinosine <=> Hypoxanthine. Deoxyinosine + Orthophosphate <=> Hypoxanthine + 2-Deoxy-D-ribose 1-phosphate (R02748, EC 2.4.2.1). Catalysed by purine-nucleoside phosphorylase: EYR00_02275; purine-nucleoside phosphorylase: deoD.
  AMP <=> Adenine. AMP + Diphosphate <=> Adenine + 5-Phospho-alpha-D-ribose 1-diphosphate (R00190, EC 2.4.2.7). Catalysed by adenine phosphoribosyltransferase: EYR00_07110.
  Adenosine <=> Adenine. Adenosine + Orthophosphate <=> Adenine + alpha-D-Ribose 1-phosphate (R01561, EC 2.4.2.1). Catalysed by purine-nucleoside phosphorylase: EYR00_02275; purine-nucleoside phosphorylase: deoD; purine-nucleoside/S-methyl-5'-thioadenosine phosphorylase / adenosine deaminase: pgeF.
  Xanthine => Xanthosine 5'-phosphate. Xanthosine 5'-phosphate + Diphosphate <=> Xanthine + 5-Phospho-alpha-D-ribose 1-diphosphate (R02142, EC 2.4.2.22, 2.4.2.8). Catalysed by xanthine phosphoribosyltransferase: EYR00_07255; bifunctional protein TilS/HprT: hpt.
  Xanthosine <=> Xanthine. Xanthosine + Orthophosphate <=> Xanthine + alpha-D-Ribose 1-phosphate (R02297, EC 2.4.2.1). Catalysed by purine-nucleoside phosphorylase: EYR00_02275; purine-nucleoside phosphorylase: deoD.
  ADP => dADP. dADP + Thioredoxin disulfide + H2O <=> Thioredoxin + ADP (R02017, EC 1.17.4.1). Catalysed by ribonucleoside-diphosphate reductase alpha chain: EYR00_05710; ribonucleoside-diphosphate reductase beta chain: EYR00_05715.
  ATP => dATP. ATP + Formate <=> dATP + CO2 + H2O (R11634, EC 1.1.98.6). Catalysed by ribonucleoside-triphosphate reductase (formate): EYR00_12535, nrdD (EYR00_01310), nrdD (EYR00_01315).
  Guanine => GMP. GMP + Diphosphate <=> Guanine + 5-Phospho-alpha-D-ribose 1-diphosphate (R01229, EC 2.4.2.22, 2.4.2.8). Catalysed by xanthine phosphoribosyltransferase: EYR00_07255; bifunctional protein TilS/HprT: hpt.
  GDP => dGDP. dGDP + Thioredoxin disulfide + H2O <=> GDP + Thioredoxin (R02019, EC 1.17.4.1). Catalysed by ribonucleoside-diphosphate reductase alpha chain: EYR00_05710; ribonucleoside-diphosphate reductase beta chain: EYR00_05715.
  dGTP => dGMP. dGTP + H2O <=> dGMP + Diphosphate (R01855, EC 3.6.1.-). Catalysed by XTP/dITP diphosphohydrolase: rdgB (EYR00_11515).
  dGMP <=> dGDP. ATP + dGMP <=> ADP + dGDP (R02090, EC 2.7.4.8). Catalysed by guanylate kinase: EYR00_03845.
  N6-Succino-2-amino-2'-deoxyadenylate => dZMP. N6-Succino-2-amino-2'-deoxyadenylate <=> dZMP + Fumarate (R12851, EC 4.3.2.2). Catalysed by adenylosuccinate lyase: EYR00_08355.
  dZMP => dZDP. dZMP + ATP <=> dZDP + ADP (R12852, EC 2.7.4.8). Catalysed by guanylate kinase: EYR00_03845.
  Deoxyguanosine <=> Guanine. Deoxyguanosine + Orthophosphate <=> Guanine + 2-Deoxy-D-ribose 1-phosphate (R01969, EC 2.4.2.1). Catalysed by purine-nucleoside phosphorylase: EYR00_02275; purine-nucleoside phosphorylase: deoD.
  dGTP => Deoxyguanosine. dGTP + H2O <=> Deoxyguanosine + Triphosphate (R01856, EC 3.1.5.1). Catalysed by dGTPase: EYR00_05380, EYR00_09870.
  GTP => Guanosine 3'-diphosphate 5'-triphosphate. ATP + GTP <=> AMP + Guanosine 3'-diphosphate 5'-triphosphate (R00429, EC 2.7.6.5). Catalysed by GTP diphosphokinase / guanosine-3',5'-bis(diphosphate) 3'-diphosphatase: EYR00_07115; GTP pyrophosphokinase: EYR00_14800, EYR00_15105, EYR00_00200.
  Guanosine 3',5'-bis(diphosphate) <=> GDP. Guanosine 3',5'-bis(diphosphate) + H2O <=> GDP + Diphosphate (R00336, EC 3.1.7.2). Catalysed by GTP diphosphokinase / guanosine-3',5'-bis(diphosphate) 3'-diphosphatase: EYR00_07115.
  GTP => dGTP. GTP + Formate <=> dGTP + CO2 + H2O (R11633, EC 1.1.98.6). Catalysed by ribonucleoside-triphosphate reductase (formate): EYR00_12535, nrdD.
  ITP => IMP. ITP + H2O <=> IMP + Diphosphate (R00720, EC 3.6.1.66). Catalysed by XTP/dITP diphosphohydrolase: rdgB.
  ADP-ribose => D-Ribose 5-phosphate. ADP-ribose + H2O <=> AMP + D-Ribose 5-phosphate (R01054, EC 3.6.1.13, 3.6.1.-). Catalysed by ADP-ribose diphosphatase: EYR00_06765.
  alpha-D-Ribose 1-phosphate <=> D-Ribose 5-phosphate (R01057, EC 5.4.2.2, 5.4.2.7). Catalysed by phosphoglucomutase: EYR00_10860; phosphopentomutase: EYR00_07655.
  XTP => Xanthosine 5'-phosphate. XTP + H2O <=> Xanthosine 5'-phosphate + Diphosphate (R02720, EC 3.6.1.66). Catalysed by XTP/dITP diphosphohydrolase: rdgB.
  dITP => 2'-Deoxyinosine 5'-phosphate. dITP + H2O <=> 2'-Deoxyinosine 5'-phosphate + Diphosphate (R03531, EC 3.6.1.66). Catalysed by XTP/dITP diphosphohydrolase: rdgB.
  2',3'-Cyclic AMP => 3'-AMP. 2',3'-Cyclic AMP + H2O <=> 3'-AMP (R03537, EC 3.1.4.16). Catalysed by 2',3'-cyclic-nucleotide 2'-phosphodiesterase: EYR00_05285.
  2',3'-Cyclic GMP => Guanosine 3'-phosphate. 2',3'-Cyclic GMP + H2O <=> Guanosine 3'-phosphate (R05135, EC 3.1.4.16). Catalysed by 2',3'-cyclic-nucleotide 2'-phosphodiesterase: EYR00_05285.
  Adenylyl sulfate => 3'-Phosphoadenylyl sulfate. ATP + Adenylyl sulfate <=> ADP + 3'-Phosphoadenylyl sulfate (R00509, EC 2.7.1.25). Catalysed by adenylylsulfate kinase: EYR00_00555.

[Modules complete in this genome]
  PRPP biosynthesis, ribose-5P => PRPP (M00005)
